Organism: Davidia involucrata
Source: MapMan bin assignment (PLAZA 5.0)

Component BRCA2 (1):
Dinv35394

Component BRCC36 (2):
Dinv30571 Dinv38097

Component BRCC45 (1):
Dinv31849

Component RAD51 (1):
Dinv42435

Component NBA1 (1):
Dinv27967

MapMan bin: DNA damage response > homologous recombination repair (HR) > BRCC DNA-damage response complex
Identifier: 14.3.2
Parent bin: DNA damage response > homologous recombination repair (HR)
Child terms with annotated genes: DNA damage response > homologous recombination repair (HR) > BRCC DNA-damage response complex > component BRCA2 (1); DNA damage response > homologous recombination repair (HR) > BRCC DNA-damage response complex > component BRCC36 (2); DNA damage response > homologous recombination repair (HR) > BRCC DNA-damage response complex > component BRCC45 (1); DNA damage response > homologous recombination repair (HR) > BRCC DNA-damage response complex > component RAD51 (1); DNA damage response > homologous recombination repair (HR) > BRCC DNA-damage response complex > component NBA1 (1)
